# Phosphonate and phosphinate metabolism - Salinicoccus halodurans
KEGG pathway shv00440
Organism: Salinicoccus halodurans (Prokaryotes > Bacteria > Bacilli > Salinicoccus)
The steps and any description are KEGG's general ones. This genome's genes are matched to them by orthology.
Class: Metabolism > Metabolism of other amino acids

Natural products containing carbon-phosphorous bonds, so-called C-P compounds, are derivatives of phosphonate and phosphinate with substitution of alkyl group for hydrogen of phosphorus-hydrogen bonds. C-P compounds have been found in many organisms, but only protists and bacteria, mostly Actinobacteria, have biosynthetic capacity. A common reaction in the biosynthetic pathway is C-P bond forming reaction from phosphoenolpyruvate (PEP) to phosphonopyruvate (PnPy) catalyzed by PEP phosphomutase. 2-Aminoethylphosphonate (AEP) is the most abundant C-P compound in the natural world. AEP derivatives include phosphonoprotein, phosphonoglycan, and phosphonolipid. Other known C-P compounds are bioactive substances used in medicine (antibiotics) and agriculture (herbicide) such as fosfomycin, FR-33289, rhizocticin, and bialaphos.

Reactions
Methylphosphonate => alpha-D-Ribose 1-methylphosphonate 5-triphosphate. ATP + Methylphosphonate <=> alpha-D-Ribose 1-methylphosphonate 5-triphosphate + Adenine (R10185, EC 2.7.8.37). Catalysed by alpha-D-ribose 1-methylphosphonate 5-triphosphate synthase subunit PhnL: AAT16_04625; alpha-D-ribose 1-methylphosphonate 5-triphosphate synthase subunit PhnI: AAT16_04605; alpha-D-ribose 1-methylphosphonate 5-triphosphate synthase subunit PhnH: AAT16_04600.
alpha-D-Ribose 1-methylphosphonate 5-triphosphate => alpha-D-Ribose 1-methylphosphonate 5-phosphate. alpha-D-Ribose 1-methylphosphonate 5-triphosphate + H2O <=> alpha-D-Ribose 1-methylphosphonate 5-phosphate + Diphosphate (R10186, EC 3.6.1.63). Catalysed by alpha-D-ribose 1-methylphosphonate 5-triphosphate diphosphatase: AAT16_04620.
alpha-D-Ribose 1-methylphosphonate 5-phosphate => Methane + alpha-D-Ribose 1,2-cyclic phosphate 5-phosphate. alpha-D-Ribose 1-methylphosphonate 5-phosphate + S-Adenosyl-L-methionine + Reduced acceptor <=> alpha-D-Ribose 1,2-cyclic phosphate 5-phosphate + Methane + L-Methionine + 5'-Deoxyadenosine + Acceptor (R10204, EC 4.7.1.1). Catalysed by alpha-D-ribose 1-methylphosphonate 5-phosphate C-P lyase: AAT16_04610.
alpha-D-Ribose 1,2-cyclic phosphate 5-phosphate => D-Ribose 2,5-bisphosphate. alpha-D-Ribose 1,2-cyclic phosphate 5-phosphate + H2O <=> D-Ribose 2,5-bisphosphate (R10972, EC 3.1.4.57). Catalysed by phosphoribosyl 1,2-cyclic phosphate 1,2-diphosphodiesterase: AAT16_04630.
D-Ribose 2,5-bisphosphate => D-Ribose 5-phosphate. D-Ribose 2,5-bisphosphate + H2O <=> D-Ribose 5-phosphate + Orthophosphate (R10973, EC 3.1.4.57). Catalysed by phosphoribosyl 1,2-cyclic phosphate 1,2-diphosphodiesterase: AAT16_04630.
